Organism: Patiriisocius marinus. Proteins placed by automatic annotation (unreviewed entries).

Sub-pathway: dUMP from dCTP (dUTP route)
Step 2 of 2: dUTP diphosphatase (EC 3.6.1.23). Genes: dut (ULMA_08250, A0A5J4J2P4)
  dUTP + H2O = dUMP + diphosphate + H(+) [RHEA:10248]

Pathway: dUMP biosynthesis (pyrimidine metabolism) in Patiriisocius marinus.
